# Cytoskeleton organisation > actin and tubulin folding > post-CCT Tubulin folding pathway > TFC tubulin folding cofactors > cofactor (TFC-D)

Organism: Glycine max
Source: MapMan bin assignment (PLAZA 5.0)

Genes assigned to this bin (2):
- LOC100792992 (tubulin-folding cofactor D)
- LOC100814866 (tubulin-folding cofactor D)

Identifier: 20.3.3.1.4
Parent bin: Cytoskeleton organisation > actin and tubulin folding > post-CCT Tubulin folding pathway > TFC tubulin folding cofactors
